Glutathione metabolism in Thermomonospora curvata DSM 43183

Class: Sulfur metabolism. Proteins placed by automatic annotation (unreviewed entries).

Member: glutathione gamma-glutamate hydrolase (EC 3.4.19.13); gamma-glutamyltransferase (EC 2.3.2.2). Genes: Tcur_3136 (D1A940)
  an S-substituted glutathione + H2O = an S-substituted L-cysteinylglycine + L-glutamate [RHEA:59468]
  an N-terminal (5-L-glutamyl)-[peptide] + an alpha-amino acid = 5-L-glutamyl amino acid + an N-terminal L-alpha-aminoacyl-[peptide] [RHEA:23904]
  glutathione + H2O = L-cysteinylglycine + L-glutamate [RHEA:28807]
